Pathway: Toluene degradation - Telmatocola sphagniphila
KEGG pathway tsph00623
Organism: Telmatocola sphagniphila (Prokaryotes > Bacteria > Planctomycetota > Telmatocola)
Derived from the reference map by orthology, which does not show that the pathway is active here.
Class: Metabolism > Xenobiotics biodegradation and metabolism

Reactions:
  3-Chloro-2-methyldienelactone => 3-Chloro-2-methylmaleylacetate. 3-Chloro-2-methyldienelactone + H2O <=> 3-Chloro-2-methylmaleylacetate (R09220, EC 3.1.1.45). Catalysed by carboxymethylenebutenolidase: KIH39_15260.
  2-Chloro-5-methyl-cis-dienelactone => 2-Chloro-5-methylmaleylacetate. 2-Chloro-5-methyl-cis-dienelactone + H2O <=> 2-Chloro-5-methylmaleylacetate (R09222, EC 3.1.1.45). Catalysed by carboxymethylenebutenolidase: KIH39_15260.
